Organism: Acuticoccus sediminis. Proteins placed by automatic annotation (unreviewed entries).

Sub-pathway: 2-hydroxy-3-oxobutyl phosphate from D-ribulose 5-phosphate
Step 1 of 1: 3,4-dihydroxy-2-butanone-4-phosphate synthase (EC 4.1.99.12). Genes: ribB (DLJ53_26345, A0A8B2NIX1)
  D-ribulose 5-phosphate = (2S)-2-hydroxy-3-oxobutyl phosphate + formate + H(+) [RHEA:18457]

Sub-pathway: 5-amino-6-(D-ribitylamino)uracil from GTP
Step 1 of 4: GTP cyclohydrolase II (EC 3.5.4.25). Genes: DLJ53_18880 (A0A8B2NR63)
  GTP + 4 H2O = 2,5-diamino-6-hydroxy-4-(5-phosphoribosylamino)-pyrimidine + formate + 2 phosphate + 3 H(+) [RHEA:23704]
Step 2 of 4: diaminohydroxyphosphoribosylaminopyrimidine deaminase (EC 3.5.4.26); 5-amino-6-(5-phosphoribosylamino)uracil reductase (EC 1.1.1.193). Genes: ribD (DLJ53_24180, A0A8B2NT26)
  2,5-diamino-6-hydroxy-4-(5-phosphoribosylamino)-pyrimidine + H2O + H(+) = 5-amino-6-(5-phospho-D-ribosylamino)uracil + NH4(+) [RHEA:21868]
  5-amino-6-(5-phospho-D-ribitylamino)uracil + NADP(+) = 5-amino-6-(5-phospho-D-ribosylamino)uracil + NADPH + H(+) [RHEA:17845]

Sub-pathway: riboflavin from 2-hydroxy-3-oxobutyl phosphate and 5-amino-6-(D-ribitylamino)uracil
Step 1 of 2: 6,7-dimethyl-8-ribityllumazine synthase (EC 2.5.1.78). Genes: ribH (DLJ53_24190, A0A8B2NKX4)
  (2S)-2-hydroxy-3-oxobutyl phosphate + 5-amino-6-(D-ribitylamino)uracil = 6,7-dimethyl-8-(1-D-ribityl)lumazine + phosphate + 2 H2O + H(+) [RHEA:26152]

Not placed at a step:
Other members. Genes: DLJ53_19865 (A0A8B2NT24), DLJ53_06205 (A0A8B2NV51)

Pathway: riboflavin biosynthesis (cofactor biosynthesis) in Acuticoccus sediminis.
